A KEGG organism pathway
Organism: Buchnera aphidicola F009 (Myzus persicae) (Prokaryotes > Bacteria > Enterobacteria > Buchnera)
Projected from a reference pathway through KEGG orthologs, so not all of it need apply to this organism.

[Reaction sequence 1 (genes listed for only part of it)]
Step 1: IMP => N6-(1,2-Dicarboxyethyl)-AMP. GTP + IMP + L-Aspartate <=> GDP + Orthophosphate + N6-(1,2-Dicarboxyethyl)-AMP (R01135, EC 6.3.4.4). Catalysed by adenylosuccinate synthase: pura (BUMPF009_CDS00039).
Step 2: N6-(1,2-Dicarboxyethyl)-AMP => AMP. N6-(1,2-Dicarboxyethyl)-AMP <=> Fumarate + AMP (R01083, EC 4.3.2.2). Catalysed by adenylosuccinate lyase: purb (BUMPF009_CDS00333).
Step 3: AMP <=> ADP. ATP + AMP <=> 2 ADP (R00127, EC 2.7.4.3). Catalysed by adenylate kinase: adk (BUMPF009_CDS00114).
Step 4: ADP <=> ATP. Reaction R00331. No gene is listed for this step.

[Further reactions]
- 1-(5'-Phosphoribosyl)-5-amino-4-(N-succinocarboxamide)-imidazole <=> 1-(5'-Phosphoribosyl)-5-amino-4-imidazolecarboxamide. 1-(5'-Phosphoribosyl)-5-amino-4-(N-succinocarboxamide)-imidazole <=> Fumarate + 1-(5'-Phosphoribosyl)-5-amino-4-imidazolecarboxamide (R04559, EC 4.3.2.2). Catalysed by adenylosuccinate lyase: purb.
- 1-(5'-Phosphoribosyl)-5-amino-4-imidazolecarboxamide => 1-(5'-Phosphoribosyl)-5-formamido-4-imidazolecarboxamide. 10-Formyltetrahydrofolate + 1-(5'-Phosphoribosyl)-5-amino-4-imidazolecarboxamide <=> Tetrahydrofolate + 1-(5'-Phosphoribosyl)-5-formamido-4-imidazolecarboxamide (R04560, EC 2.1.2.3). Catalysed by phosphoribosylaminoimidazolecarboxamide formyltransferase / IMP cyclohydrolase: purh (BUMPF009_CDS00555).
- 1-(5'-Phosphoribosyl)-5-formamido-4-imidazolecarboxamide <=> IMP. IMP + H2O <=> 1-(5'-Phosphoribosyl)-5-formamido-4-imidazolecarboxamide (R01127, EC 3.5.4.10). Catalysed by phosphoribosylaminoimidazolecarboxamide formyltransferase / IMP cyclohydrolase: purh.
- Inosine <=> Hypoxanthine. Inosine + Orthophosphate <=> Hypoxanthine + alpha-D-Ribose 1-phosphate (R01863, EC 2.4.2.1). Catalysed by purine-nucleoside phosphorylase: deod (BUMPF009_CDS00063).
- GMP <=> GDP. ATP + GMP <=> ADP + GDP (R00332, EC 2.7.4.8). Catalysed by guanylate kinase: gmk (BUMPF009_CDS00165).
- Guanosine <=> Guanine. Guanosine + Orthophosphate <=> Guanine + alpha-D-Ribose 1-phosphate (R02147, EC 2.4.2.1). Catalysed by purine-nucleoside phosphorylase: deod.
- D-Ribose 5-phosphate => 5-Phospho-alpha-D-ribose 1-diphosphate. ATP + D-Ribose 5-phosphate <=> AMP + 5-Phospho-alpha-D-ribose 1-diphosphate (R01049, EC 2.7.6.1). Catalysed by ribose-phosphate pyrophosphokinase: prsa (BUMPF009_CDS00426).
- Hypoxanthine => IMP. IMP + Diphosphate <=> Hypoxanthine + 5-Phospho-alpha-D-ribose 1-diphosphate (R01132, EC 2.4.2.8). Catalysed by hypoxanthine phosphoribosyltransferase: hpt (BUMPF009_CDS00400).
- Adenine <=> Deoxyadenosine. Deoxyadenosine + Orthophosphate <=> Adenine + 2-Deoxy-D-ribose 1-phosphate (R02557, EC 2.4.2.1). Catalysed by purine-nucleoside phosphorylase: deod.
- dAMP <=> dADP. ATP + dAMP <=> ADP + dADP (R01547, EC 2.7.4.3). Catalysed by adenylate kinase: adk.
- Deoxyinosine <=> Hypoxanthine. Deoxyinosine + Orthophosphate <=> Hypoxanthine + 2-Deoxy-D-ribose 1-phosphate (R02748, EC 2.4.2.1). Catalysed by purine-nucleoside phosphorylase: deod.
- Adenosine <=> Adenine. Adenosine + Orthophosphate <=> Adenine + alpha-D-Ribose 1-phosphate (R01561, EC 2.4.2.1). Catalysed by purine-nucleoside phosphorylase: deod.
- Xanthine => Xanthosine 5'-phosphate. Xanthosine 5'-phosphate + Diphosphate <=> Xanthine + 5-Phospho-alpha-D-ribose 1-diphosphate (R02142, EC 2.4.2.22, 2.4.2.8). Catalysed by hypoxanthine phosphoribosyltransferase: hpt; xanthine phosphoribosyltransferase: gpt (BUMPF009_CDS00345).
- Xanthosine <=> Xanthine. Xanthosine + Orthophosphate <=> Xanthine + alpha-D-Ribose 1-phosphate (R02297, EC 2.4.2.1). Catalysed by purine-nucleoside phosphorylase: deod.
- P1,P4-Bis(5'-adenosyl)tetraphosphate => ADP. P1,P4-Bis(5'-adenosyl)tetraphosphate + H2O <=> 2 ADP (R00125, EC 3.6.1.41). Catalysed by bis(5'-nucleosyl)-tetraphosphatase (symmetrical): apah (BUMPF009_CDS00453).
- ADP => dADP. dADP + Thioredoxin disulfide + H2O <=> Thioredoxin + ADP (R02017, EC 1.17.4.1). Catalysed by ribonucleoside-diphosphate reductase alpha chain: nrda (BUMPF009_CDS00416); ribonucleoside-diphosphate reductase beta chain: nrdb (BUMPF009_CDS00417).
- GMP => IMP. IMP + Ammonia + NADP+ <=> GMP + NADPH + H+ (R01134, EC 1.7.1.7). Catalysed by GMP reductase: guac (BUMPF009_CDS00390).
- Guanine => GMP. GMP + Diphosphate <=> Guanine + 5-Phospho-alpha-D-ribose 1-diphosphate (R01229, EC 2.4.2.22, 2.4.2.8). Catalysed by hypoxanthine phosphoribosyltransferase: hpt; xanthine phosphoribosyltransferase: gpt.
- GDP => dGDP. dGDP + Thioredoxin disulfide + H2O <=> GDP + Thioredoxin (R02019, EC 1.17.4.1). Catalysed by ribonucleoside-diphosphate reductase alpha chain: nrda; ribonucleoside-diphosphate reductase beta chain: nrdb.
- dGMP <=> dGDP. ATP + dGMP <=> ADP + dGDP (R02090, EC 2.7.4.8). Catalysed by guanylate kinase: gmk.
- N6-Succino-2-amino-2'-deoxyadenylate => dZMP. N6-Succino-2-amino-2'-deoxyadenylate <=> dZMP + Fumarate (R12851, EC 4.3.2.2). Catalysed by adenylosuccinate lyase: purb.
- dZMP => dZDP. dZMP + ATP <=> dZDP + ADP (R12852, EC 2.7.4.8). Catalysed by guanylate kinase: gmk.
- Deoxyguanosine <=> Guanine. Deoxyguanosine + Orthophosphate <=> Guanine + 2-Deoxy-D-ribose 1-phosphate (R01969, EC 2.4.2.1). Catalysed by purine-nucleoside phosphorylase: deod.
- alpha-D-Ribose 1-phosphate <=> D-Ribose 5-phosphate (R01057, EC 5.4.2.7). Catalysed by phosphopentomutase: deob (BUMPF009_CDS00062).
- Sulfate => Adenylyl sulfate. ATP + Sulfate <=> Diphosphate + Adenylyl sulfate (R00529, EC 2.7.7.4). Catalysed by sulfate adenylyltransferase subunit 1: cysn (BUMPF009_CDS00176); sulfate adenylyltransferase subunit 2: cysd (BUMPF009_CDS00175).
- Adenylyl sulfate => 3'-Phosphoadenylyl sulfate. ATP + Adenylyl sulfate <=> ADP + 3'-Phosphoadenylyl sulfate (R00509, EC 2.7.1.25). Catalysed by adenylylsulfate kinase: cysc (BUMPF009_CDS00177).

This pathway is Purine metabolism - Buchnera aphidicola F009 (Myzus persicae).
KEGG pathway bapf00230
Class: Metabolism > Nucleotide metabolism

[Modules complete in this genome]
- PRPP biosynthesis, ribose-5P => PRPP (M00005)
